AGORA2 Sutterella parvirubra YIT 11816: Alanine and aspartate metabolism
Organism: Sutterella parvirubra YIT 11816
7 reactions and 15 genes.

- L-alanine <=> D-alanine in the cytosol. Alanine Racemase (EC 5.1.1.1), encoded by g.27712.CDS.1280 or (g.27712.CDS.1686 or g.27712.CDS.1040).
- 2 D-alanine + ATP => ADP + D-Alanyl-D-alanine + proton + hydrogenphosphate in the cytosol. D-alanine--D-alanine ligase (EC 6.3.2.4), no gene assigned.
- L-asparagine + Water => L-aspartate + Ammonium in the cytosol. L-Asparagine Amidohydrolase / Cyanoamino Acid Metabolism / Nitrogen Metabolism Ec:3.5.1.1 Ec:3.5.1.38, encoded by g.27712.CDS.1355 or g.27712.CDS.1854 or g.27712.CDS.1307 or g.27712.CDS.1868.
- L-aspartate + ATP + L-citrulline => AMP + N(omega)-(L-Arginino)succinate + proton + Diphosphate in the cytosol. Argininosuccinate Synthase (EC 6.3.4.5), encoded by g.27712.CDS.1218.
- N(omega)-(L-Arginino)succinate <=> L-arginine + Fumarate in the cytosol. Argininosuccinate Lyase (EC 4.3.2.1), encoded by g.27712.CDS.1104 or g.27712.CDS.1025 or g.27712.CDS.1863.
- L-aspartate => Fumarate + Ammonium in the cytosol. L-aspartase (EC 4.3.1.1), encoded by g.27712.CDS.1934 or g.27712.CDS.1924 or g.27712.CDS.1699.
- 2-Oxoglutarate + L-aspartate <=> L-glutamate + Oxaloacetate in the cytosol. Aspartate Transaminase (EC 2.6.1.1), encoded by g.27712.CDS.1757.

Genes: g.27712.CDS.1280, g.27712.CDS.1686, g.27712.CDS.1040, g.27712.CDS.1104, g.27712.CDS.1025, g.27712.CDS.1863, g.27712.CDS.1218, g.27712.CDS.1934, g.27712.CDS.1924, g.27712.CDS.1699, g.27712.CDS.1757, g.27712.CDS.1355, g.27712.CDS.1854, g.27712.CDS.1307, g.27712.CDS.1868